FAD biosynthesis in Actinomyces bowdenii

Class: Cofactor biosynthesis. Proteins placed by automatic annotation (unreviewed entries).

Sub-pathway: FAD from FMN
Step 1 of 1: FAD synthase (EC 2.7.7.2); riboflavin kinase (EC 2.7.1.26). Genes: EII10_04700 (A0A3P1V777)
  FMN + ATP + H(+) = FAD + diphosphate [RHEA:17237]
  riboflavin + ATP = FMN + ADP + H(+) [RHEA:14357]
